L-tyrosine biosynthesis in Micrococcus endophyticus

Class: Amino-acid biosynthesis. Proteins placed by automatic annotation (unreviewed entries).

Sub-pathway: (4-hydroxyphenyl)pyruvate from prephenate (NAD(+) route)
Step 1 of 1: prephenate dehydrogenase (EC 1.3.1.12). Genes: HDA33_000452 (A0A7W9MZP4)
  prephenate + NAD(+) = 3-(4-hydroxyphenyl)pyruvate + CO2 + NADH [RHEA:13869]
